Pathway: Fanconi anemia pathway - Melitaea cinxia (Glanville fritillary)
KEGG pathway mcix03460
Organism: Melitaea cinxia (Glanville fritillary) (Eukaryotes > Animals > Insects > Lepidoptera)
The steps and any description are KEGG's general ones. This genome's genes are matched to them by orthology.
Class: Genetic Information Processing > Replication and repair

[Interactions and regulation (reference wiring, genes placed by orthology)]
- mei-41 phosphorylates Fancm and FANCI.
- Fancm binds MHF1/MHF2.
- The complex of Usp1 + 123664572 [WDR48] inhibits Fancl.
- The complex of Fancm + Fancl + 123665581 [UBE2T] + MHF1/MHF2 ubiquitinates FANCI and FANCD2.
- FANCD2 activates 123661391 [FAN1].
- 123661391 [FAN1] activates the complex of Mlh1 + Pms2.
- The complex of Blm + 123660585 [RMI1] + 123661343 [RMI2] + Top3alpha/Top3beta binds Fancm and RpA-70.

[Genes]
- mei-41 (123656919): serine/threonine-protein kinase ATR-like [K06640; EC 2.7.11.1]
- Fancm (123655126): uncharacterized protein LOC123655126 [K10896]
- MHF1 (123656452): centromere protein S-like [K11511]
- MHF2 (123661720): centromere protein X-like [K15360]
- Fancl (123659362): E3 ubiquitin-protein ligase FANCL [K10606; EC 2.3.2.27]
- 123664572: WD repeat-containing protein 48 homolog [K15361]
- Usp1 (123655226): ubiquitin carboxyl-terminal hydrolase 1 [K11832; EC 3.4.19.12]
- 123665581: ubiquitin-conjugating enzyme E2 T-like [K13960; EC 2.3.2.23]
- FANCI (123657312): Fanconi anemia group I protein homolog [K10895]
- FANCD2 (123668853): Fanconi anemia group D2 protein [K10891]
- 123664054: DNA repair protein RAD51 homolog 3 [K10870]
- spn-A (123662064): DNA repair protein RAD51 homolog 1 [K04482]
- 123661391: fanconi-associated nuclease 1 homolog [K15363; EC 3.1.21.-, 3.1.4.1]
- Mlh1 (123665167): DNA mismatch repair protein Mlh1 [K08734]
- Pms2 (123659908): mismatch repair endonuclease PMS2 [K10858]
- Rev1 (123660828): DNA repair protein Rev1 [K03515; EC 2.7.7.-]
- DNApol-zeta (123655118): DNA polymerase zeta catalytic subunit [K02350; EC 2.7.7.7]
- DNApol-eta (123654088): DNApol-eta [K03509; EC 2.7.7.7]
- PolI (123662237): DNA polymerase iota [K03510; EC 2.7.7.7]
- 123657494: DNA polymerase nu-like [K16618; EC 2.7.7.7]
- 123660585: LOW QUALITY PROTEIN: recQ-mediated genome instability protein 1-like [K10990]
- 123661343: uncharacterized protein LOC123661343 [K15365]
- Top3alpha (123657158): DNA topoisomerase 3-alpha [K03165; EC 5.6.2.1]
- Top3beta (123662882): DNA topoisomerase 3-beta-1 [K03165; EC 5.6.2.1]
- Blm (123654035): Bloom syndrome protein homolog [K10901; EC 5.6.2.4]
- RpA-70 (123656437): replication protein [K07466]
- mus81 (123658664): crossover junction endonuclease MUS81 [K08991; EC 3.1.22.-]
- mms4 (123663428): crossover junction endonuclease EME1 [K10882; EC 3.1.22.-]
- mei-9 (123655682): LOW QUALITY PROTEIN: DNA repair endonuclease XPF [K10848; EC 3.1.-.-]
- Ercc1 (123654959): DNA excision repair protein ERCC-1 [K10849]
- slx1 (123663334): structure-specific endonuclease subunit SLX1 homolog [K15078; EC 3.6.1.-]
